Membrane Lipid Metabolism in Legionella gratiana Lyon 8420412
Subsystem of EMBL GEMs Legionella gratiana Lyon 8420412, a genome-scale metabolic model of Legionella gratiana Lyon 8420412. It holds 56 reactions and 36 genes.
The model file names no subsystems; reactions are grouped by the subsystem or pathway that their identifiers have in BiGG, VMH, KEGG or MetaCyc, so a group may be only a fragment of its pathway.

- Butanoyl-CoA + FAD <-> Crotonoyl-CoA + FADH2 in the cytosol. Acyl-CoA dehydrogenase (butanoyl-CoA) (EC 1.3.99.3), encoded by WP_058498079.1 or WP_058499467.1 or WP_058499566.1 or WP_058500050.1.
- (S)-3-Hydroxybutanoyl-CoA <-> Crotonoyl-CoA + H2O in the cytosol. 3-hydroxyacyl-CoA dehydratase (3-hydroxybutanoyl-CoA) (EC 4.2.1.55), encoded by WP_058497485.1 or WP_058500051.1.
- FAD + Hexanoyl-CoA (n-C6:0CoA) <-> FADH2 + Trans-Hex-2-enoyl-CoA in the cytosol. Acyl-CoA dehydrogenase (hexanoyl-CoA) (EC 1.3.99.3), encoded by WP_058498079.1 or WP_058499467.1 or WP_058499566.1 or WP_058500050.1.
- (S)-3-Hydroxyhexanoyl-CoA <-> H2O + Trans-Hex-2-enoyl-CoA in the cytosol. 3-hydroxyacyl-CoA dehydratase (3-hydroxyhexanoyl-CoA) (EC 4.2.1.74), encoded by WP_058497485.1 or WP_058500051.1.
- FAD + Octanoyl-CoA (n-C8:0CoA) <-> FADH2 + Trans-Oct-2-enoyl-CoA in the cytosol. Acyl-CoA dehydrogenase (octanoyl-CoA) (EC 1.3.99.3), encoded by WP_058498079.1 or WP_058499467.1 or WP_058499566.1 or WP_058500050.1.
- (S)-3-Hydroxyoctanoyl-CoA <-> H2O + Trans-Oct-2-enoyl-CoA in the cytosol. 3-hydroxyacyl-CoA dehydratase (3-hydroxyoctanoyl-CoA) (EC 4.2.1.74), encoded by WP_058497485.1 or WP_058500051.1.
- Dodecanoyl-CoA (n-C12:0CoA) + FAD -> Trans-Dodec-2-enoyl-CoA + FADH2 in the cytosol. Acyl-CoA dehydrogenase (dodecanoyl-CoA) (EC 1.3.99.3), encoded by WP_058498079.1 or WP_058499467.1 or WP_058499566.1 or WP_058500050.1.
- (S)-3-Hydroxydodecanoyl-CoA <-> Trans-Dodec-2-enoyl-CoA + H2O in the cytosol. 3-hydroxyacyl-CoA dehydratase (3-hydroxydodecanoyl-CoA) (EC 4.2.1.74), encoded by WP_058497485.1 or WP_058500051.1.
- FAD + Tetradecanoyl-CoA (n-C14:0CoA) <-> FADH2 + Trans-Tetradec-2-enoyl-CoA in the cytosol. Acyl-CoA dehydrogenase (tetradecanoyl-CoA) (EC 1.3.99.3), encoded by WP_058498079.1 or WP_058499467.1 or WP_058499566.1 or WP_058500050.1.
- Tetradecenoyl-CoA (n-C14:1CoA) <-> Trans-Tetradec-2-enoyl-CoA in the cytosol. 3-cis-2-trans-enoyl-CoA isomerase (EC 5.3.3.8), encoded by WP_058498581.1 or WP_058500051.1.
- (S)-3-Hydroxytetradecanoyl-CoA <-> H2O + Trans-Tetradec-2-enoyl-CoA in the cytosol. 3-hydroxyacyl-CoA dehydratase (3-hydroxytetradecanoyl-CoA) (EC 4.2.1.74), encoded by WP_058497485.1 or WP_058500051.1.
- FAD + Stearoyl-CoA (n-C18:0CoA) <-> FADH2 + Trans-Octadec-2-enoyl-CoA in the cytosol. Acyl-CoA dehydrogenase (octadecanoyl-CoA), encoded by WP_058499467.1 or WP_058499566.1 or WP_058500050.1.
- Octadecenoyl-CoA (n-C18:1CoA) <-> Trans-Octadec-2-enoyl-CoA in the cytosol. 3-cis-2-trans-enoyl-CoA isomerase (EC 5.3.3.8), encoded by WP_058498581.1 or WP_058500051.1.
- (S)-3-Hydroxyoctadecanoyl-CoA <-> H2O + Trans-Octadec-2-enoyl-CoA in the cytosol. 3-hydroxyacyl-CoA dehydratase (3-hydroxyoctadecanoyl-CoA) (EC 4.2.1.134), encoded by WP_058497485.1 or WP_058500051.1.
- Hexadecenoyl-CoA (n-C16:1CoA) <-> Trans-Hexadec-2-enoyl-CoA in the cytosol. 3-cis-2-trans-enoyl-CoA isomerase (EC 5.3.3.8), encoded by WP_058498581.1 or WP_058500051.1.
- FAD + Palmitoyl-CoA (n-C16:0CoA) <-> FADH2 + Trans-Hexadec-2-enoyl-CoA in the cytosol. Acyl-CoA dehydrogenase (hexadecanoyl-CoA) (EC 1.3.99.3), encoded by WP_058498079.1 or WP_058499467.1 or WP_058499566.1 or WP_058500050.1.
- (S)-3-Hydroxyhexadecanoyl-CoA <-> H2O + Trans-Hexadec-2-enoyl-CoA in the cytosol. 3-hydroxyacyl-CoA dehydratase (3-hydroxyhexadecanoyl-CoA) (EC 4.2.1.74), encoded by WP_058497485.1 or WP_058500051.1.
- 2 Acetyl-CoA <-> Acetoacetyl-CoA + CoA in the cytosol. Acetyl-CoA C-acetyltransferase (EC 2.3.1.9), encoded by WP_058497484.1 or WP_058499677.1.
- Acetoacetyl-CoA + H+ + NADH <-> (S)-3-Hydroxybutanoyl-CoA + NAD+ in the cytosol. 3-hydroxyacyl-CoA dehydrogenase (acetoacetyl-CoA) (EC 1.1.1.35), encoded by WP_058497485.1 or WP_058498993.1.
- (S)-3-Hydroxybutanoyl-CoA + NAD+ -> Acetoacetyl-CoA + H+ + NADH in the cytosol. 3-hydroxyacyl-CoA dehydrogenase (acetoacetyl-CoA) (EC 1.1.1.35), encoded by WP_058497485.1 or WP_058498581.1 or WP_058500010.1.
- Acetoacetyl-CoA + CoA -> 2 Acetyl-CoA in the cytosol. 3-ketoacyl-CoA thiolase (EC 2.3.1.9), encoded by WP_058497484.1 or WP_058498818.1.
- Acetyl-CoA + Butanoyl-CoA <-> 3-Oxohexanoyl-CoA + CoA in the cytosol. Acetyl-CoA C-acyltransferase (butanoyl-CoA) (r) (EC 2.3.1.9), encoded by WP_058497484.1 or WP_058499677.1.
- 3-Oxohexanoyl-CoA + H+ + NADH <-> (S)-3-Hydroxyhexanoyl-CoA + NAD+ in the cytosol. 3-hydroxyacyl-CoA dehydrogenase (3-oxohexanoyl-CoA) (EC 1.1.1.35), encoded by WP_058497485.1 or WP_058498993.1 or WP_058499678.1.
- (S)-3-Hydroxyhexanoyl-CoA + NAD+ -> 3-Oxohexanoyl-CoA + H+ + NADH in the cytosol. 3-hydroxyacyl-CoA dehydrogenase (3-oxohexanoyl-CoA) (EC 1.1.1.35), encoded by WP_058497485.1 or WP_058498581.1 or WP_058500010.1.
- Acetyl-CoA + Hexanoyl-CoA (n-C6:0CoA) <-> 3-Oxooctanoyl-CoA + CoA in the cytosol. Acetyl-CoA C-acyltransferase (hexanoyl-CoA) (r) (EC 2.3.1.9), encoded by WP_058497484.1 or WP_058499677.1.
- 3-Oxooctanoyl-CoA + H+ + NADH <-> (S)-3-Hydroxyoctanoyl-CoA + NAD+ in the cytosol. 3-hydroxyacyl-CoA dehydrogenase (3-oxooctanoyl-CoA) (EC 1.1.1.35), encoded by WP_058497485.1 or WP_058498993.1 or WP_058499678.1.
- (S)-3-Hydroxyoctanoyl-CoA + NAD+ -> 3-Oxooctanoyl-CoA + H+ + NADH in the cytosol. 3-hydroxyacyl-CoA dehydrogenase (3-oxooctanoyl-CoA) (EC 1.1.1.35), encoded by WP_058497485.1 or WP_058498581.1 or WP_058500010.1.
- Acetyl-CoA + Octanoyl-CoA (n-C8:0CoA) <-> 3-Oxodecanoyl-CoA + CoA in the cytosol. Acetyl-CoA C-acyltransferase (octanoyl-CoA) (r) (EC 2.3.1.9), encoded by WP_058497484.1 or WP_058499677.1.
- 3-Oxodecanoyl-CoA + H+ + NADH <-> (S)-3-Hydroxydecanoyl-CoA + NAD+ in the cytosol. 3-hydroxyacyl-CoA dehydrogenase (3-oxodecanoyl-CoA) (EC 1.1.1.35), encoded by WP_058497485.1 or WP_058498993.1 or WP_058499678.1.
- (S)-3-Hydroxydecanoyl-CoA <-> Trans-Dec-2-enoyl-CoA + H2O in the cytosol. 3-hydroxyacyl-CoA dehydratase (3-hydroxydecanoyl-CoA) (EC 4.2.1.74), encoded by WP_058497485.1 or WP_058500051.1.
- Decanoyl-CoA (n-C10:0CoA) + FAD <-> Trans-Dec-2-enoyl-CoA + FADH2 in the cytosol. Acyl-CoA dehydrogenase (decanoyl-CoA) (EC 1.3.99.3), encoded by WP_058498079.1 or WP_058499467.1 or WP_058499566.1 or WP_058500050.1.
- (S)-3-Hydroxydecanoyl-CoA + NAD+ -> 3-Oxodecanoyl-CoA + H+ + NADH in the cytosol. 3-hydroxyacyl-CoA dehydrogenase (3-oxodecanoyl-CoA) (EC 1.1.1.35), encoded by WP_058497485.1 or WP_058498581.1 or WP_058500010.1.
- Acetyl-CoA + Dodecanoyl-CoA (n-C12:0CoA) <-> 3-Oxotetradecanoyl-CoA + CoA in the cytosol. Acetyl-CoA C-acyltransferase (dodecanoyl-CoA) (r) (EC 2.3.1.9), encoded by WP_058497484.1 or WP_058499677.1.
- 3-Oxotetradecanoyl-CoA + H+ + NADH <-> (S)-3-Hydroxytetradecanoyl-CoA + NAD+ in the cytosol. 3-hydroxyacyl-CoA dehydrogenase (3-oxotetradecanoyl-CoA) (EC 1.1.1.35), encoded by WP_058497485.1 or WP_058498993.1 or WP_058499678.1.
- (S)-3-Hydroxytetradecanoyl-CoA + NAD+ -> 3-Oxotetradecanoyl-CoA + H+ + NADH in the cytosol. 3-hydroxyacyl-CoA dehydrogenase (3-oxotetradecanoyl-CoA) (EC 1.1.1.35), encoded by WP_058497485.1 or WP_058498581.1 or WP_058500010.1.
- Acetyl-CoA + Tetradecanoyl-CoA (n-C14:0CoA) <-> 3-Oxohexadecanoyl-CoA + CoA in the cytosol. Acetyl-CoA C-acyltransferase (tetradecanoyl-CoA) (r) (EC 2.3.1.9), encoded by WP_058497484.1 or WP_058499677.1.
- 3-Oxohexadecanoyl-CoA + H+ + NADH <-> (S)-3-Hydroxyhexadecanoyl-CoA + NAD+ in the cytosol. 3-hydroxyacyl-CoA dehydrogenase (3-oxohexadecanoyl-CoA) (EC 1.1.1.35), encoded by WP_058497485.1 or WP_058498993.1 or WP_058499678.1.
- (S)-3-Hydroxyhexadecanoyl-CoA + NAD+ -> 3-Oxohexadecanoyl-CoA + H+ + NADH in the cytosol. 3-hydroxyacyl-CoA dehydrogenase (3-oxohexadecanoyl-CoA) (EC 1.1.1.35), encoded by WP_058497485.1 or WP_058498581.1 or WP_058500010.1.
- 3-Oxooctadecanoyl-CoA + CoA <-> Acetyl-CoA + Palmitoyl-CoA (n-C16:0CoA) in the cytosol. Acetyl-CoA acyltransferase (hexadecanoyl-CoA), (r), encoded by WP_058497484.1.
- Acetyl-CoA + ATP + Bicarbonate -> ADP + H+ + Malonyl-CoA + Phosphate in the cytosol. Acetyl-CoA carboxylase (EC 6.4.1.2), encoded by WP_058498972.1 and WP_058499696.1 and WP_058499874.1 and WP_058499875.1.
- Acyl carrier protein + Malonyl-CoA <-> CoA + Malonyl-[acyl-carrier protein] in the cytosol. Malonyl-CoA-ACP transacylase (EC 2.3.1.86), encoded by WP_058500171.1 or WP_058500251.1 or (WP_058500169.1 and WP_058500171.1).
- Acetoacetyl-ACP + 14 H+ + 4 Malonyl-[acyl-carrier protein] + 10 NADPH -> 4 Acyl carrier protein + 4 CO2 + Dodecanoyl-ACP (n-C12:0ACP) + 5 H2O + 10 NADP+ in the cytosol. Fatty acid biosynthesis (n-C12:0), encoded by WP_058499269.1 and WP_058499906.1 and WP_058500168.1 and WP_058500170.1.
- Acyl carrier protein + Acetyl-CoA <-> Acetyl-ACP + CoA in the cytosol. Acetyl-CoA ACP transacylase (EC 2.3.1.86), encoded by WP_058497637.1 or WP_058499327.1 or WP_058500168.1 or WP_058500172.1 or (WP_058497615.1 and WP_058497637.1) or (WP_058500169.1 and WP_058500172.1).
- Acetyl-ACP + H+ + Malonyl-[acyl-carrier protein] -> Acyl carrier protein + Acetoacetyl-ACP + CO2 in the cytosol. Beta-ketoacyl-ACP synthase (EC 2.3.1.86), encoded by WP_058497637.1 or WP_058498564.1 or WP_058498684.1 or WP_058500168.1 or WP_058500172.1 or (WP_058497617.1 and WP_058499327.1).
- Acetoacetyl-ACP + 17 H+ + 5 Malonyl-[acyl-carrier protein] + 12 NADPH -> 5 Acyl carrier protein + 5 CO2 + 6 H2O + Myristoyl-ACP (n-C14:0ACP) + 12 NADP+ in the cytosol. Fatty acid biosynthesis (n-C14:0), encoded by WP_058499269.1 and WP_058499906.1 and WP_058500168.1 and WP_058500170.1.
- Acetoacetyl-ACP + 20 H+ + 6 Malonyl-[acyl-carrier protein] + 14 NADPH -> 6 Acyl carrier protein + 6 CO2 + 7 H2O + 14 NADP+ + Palmitoyl-ACP (n-C16:0ACP) in the cytosol. Fatty acid biosynthesis (n-C16:0), encoded by WP_058499269.1 and WP_058499906.1 and WP_058500168.1 and WP_058500170.1.
- Dodecanoyl-ACP (n-C12:0ACP) + 2 H+ + Malonyl-[acyl-carrier protein] + NADPH -> (R)-3-Hydroxytetradecanoyl-[acyl-carrier protein] + Acyl carrier protein + CO2 + NADP+ in the cytosol. 3-hydroxy-myristoyl-ACP synthesis, encoded by (WP_058500168.1 and WP_058500170.1) or (WP_011215167.1 and WP_058497617.1 and WP_058499327.1) or (WP_058497617.1 and WP_058497746.1 and WP_058499327.1).
- Acetyl-CoA + H+ + Malonyl-[acyl-carrier protein] -> Acetoacetyl-ACP + CO2 + CoA in the cytosol. Beta-ketoacyl-ACP synthase (2) (EC 2.3.1.180), encoded by WP_058497637.1 or WP_058499327.1 or WP_058500168.1 or WP_058500172.1 or (WP_058497617.1 and WP_058499327.1).
- H+ + Malonyl-[acyl-carrier protein] -> Acetyl-ACP + CO2 in the cytosol. Malonyl-ACP decarboxylase (EC 4.1.1.87), encoded by WP_058497617.1 or WP_058497637.1 or WP_058500168.1 or WP_058500172.1 or (WP_058499384.1 and WP_058499624.1).
- 3-Oxododecanoyl-CoA + CoA -> Acetyl-CoA + Decanoyl-CoA (n-C10:0CoA) in the cytosol. Acetyl-CoA C-acyltransferase (decanoyl-CoA) (r) (EC 2.3.1.9), encoded by WP_058497484.1 or WP_058499677.1.
- H2O + 0.02 CDPdiacylglycerol (E coli) -> CMP + 2 H+ + 0.02 Phosphatidate (E.coli) in the cytosol. CDP-Diacylglycerol pyrophostatase (Ecoli), no gene assigned.
- CTP + H+ + 0.02 Phosphatidate (E.coli) <-> Diphosphate + 0.02 CDPdiacylglycerol (E coli) in the cytosol. CDP-Diacylglycerol synthetase (Ecoli), encoded by WP_058499901.1.
- 3-Oxododecanoyl-CoA + H+ + NADH <-> (S)-3-Hydroxydodecanoyl-CoA + NAD+ in the cytosol. 3-hydroxyacyl-CoA dehydrogenase (3-oxododecanoyl-CoA) (EC 1.1.1.35), encoded by WP_058497485.1 or WP_058498993.1 or WP_058499678.1.
- (S)-3-Hydroxydodecanoyl-CoA + NAD+ -> 3-Oxododecanoyl-CoA + H+ + NADH in the cytosol. 3-hydroxyacyl-CoA dehydrogenase (3-oxododecanoyl-CoA) (EC 1.1.1.35), encoded by WP_058497485.1 or WP_058498581.1 or WP_058500010.1.
- 3-Oxooctadecanoyl-CoA + H+ + NADH <-> (S)-3-Hydroxyoctadecanoyl-CoA + NAD+ in the cytosol. 3-hydroxyacyl-CoA dehydrogenase (3-oxooctadecanoyl-CoA), peroxisomal (EC 1.1.1.35), encoded by WP_058497485.1 or WP_058498993.1.
- (S)-3-Hydroxyoctadecanoyl-CoA + NAD+ -> 3-Oxooctadecanoyl-CoA + H+ + NADH in the cytosol. 3-hydroxyacyl-CoA dehydrogenase (3-oxooctadecanoyl-CoA) (EC 1.1.1.35), encoded by WP_058497485.1 or WP_058498581.1.

Genes: WP_058497484.1, WP_058499677.1, WP_058498972.1, WP_058499696.1, WP_058499874.1, WP_058499875.1, WP_058498079.1, WP_058499467.1, WP_058499566.1, WP_058500050.1, WP_058497637.1, WP_058499327.1, WP_058500168.1, WP_058500172.1, WP_058497615.1, WP_058500169.1, WP_058499269.1, WP_058499906.1, WP_058500170.1, WP_058498581.1, WP_058500051.1, WP_058499901.1, WP_058497485.1, WP_058498993.1, WP_058500010.1, WP_058499678.1, WP_058498564.1, WP_058498684.1, WP_058497617.1, WP_011215167.1, WP_058497746.1, WP_058498818.1, WP_058499384.1, WP_058499624.1, WP_058500171.1, WP_058500251.1